Tricarboxylic acid cycle in Chitiniphilus eburneus

Class: Carbohydrate metabolism. Proteins placed by automatic annotation (unreviewed entries).

Sub-pathway: isocitrate from oxaloacetate
Step 1 of 2: citrate synthase (unknown stereospecificity) (EC 2.3.3.16); citrate (Si)-synthase (EC 2.3.3.1). Genes: gltA (FAZ21_16035, A0A4U0PIA3)
  oxaloacetate + acetyl-CoA + H2O = citrate + CoA + H(+) [RHEA:16845]
Step 2 of 2: aconitate hydratase (EC 4.2.1.3). Genes: FAZ21_10205 (A0A4U0PY66)
  citrate = D-threo-isocitrate [RHEA:10336]
Step 2 of 2: aconitate hydratase (EC 4.2.1.3); 2-methylisocitrate dehydratase (EC 4.2.1.99). Genes: acnB (FAZ21_10215, A0A4U0PYD1)
  citrate = D-threo-isocitrate [RHEA:10336]
  (2S,3R)-3-hydroxybutane-1,2,3-tricarboxylate = 2-methyl-cis-aconitate + H2O [RHEA:17941]

Sub-pathway: succinate from succinyl-CoA (ligase route)
Step 1 of 1: succinate--CoA ligase (ADP-forming) (EC 6.2.1.5); succinate--CoA ligase (GDP-forming) (EC 6.2.1.4). Genes: sucC (FAZ21_18085, A0A4U0PCW0), sucD (FAZ21_18090, A0A4U0PCW3)
  succinate + ATP + CoA = succinyl-CoA + ADP + phosphate [RHEA:17661]
  GTP + succinate + CoA = succinyl-CoA + GDP + phosphate [RHEA:22120]

Sub-pathway: fumarate from succinate (eukaryal route)
Step 1 of 1: succinate dehydrogenase (EC 1.3.5.1). Genes: sdhA (FAZ21_16050, A0A4U0PIM9)
  a quinone + succinate = fumarate + a quinol [RHEA:40523]

Sub-pathway: (S)-malate from fumarate
Step 1 of 1: fumarate hydratase (EC 4.2.1.2). Genes: fumC (FAZ21_09015, A0A4U0PZI4)
  (S)-malate = fumarate + H2O [RHEA:12460]

Not placed at a step:
Other members. Genes: sdhD (FAZ21_16055, A0A4U0PJ43)
